Pathway: Galactose metabolism - Methylosinus sporium
KEGG pathway mspr00052
Organism: Methylosinus sporium (Prokaryotes > Bacteria > Alphaproteobacteria > Methylosinus)
Derived from the reference map by orthology, which does not show that the pathway is active here.
Only part of this genome's gene assignments is listed here.
Class: Metabolism > Carbohydrate metabolism

Reactions
UDP-alpha-D-galactose <=> UDP-glucose. UDP-glucose <=> UDP-alpha-D-galactose (R00291, EC 5.1.3.2). Catalysed by UDP-glucose 4-epimerase: galE (MSP5_000955).
D-Tagatose 6-phosphate <=> D-Tagatose 1,6-bisphosphate. D-Tagatose 6-phosphate + ATP <=> D-Tagatose 1,6-bisphosphate + ADP (R03236, EC 2.7.1.11). Catalysed by ATP-dependent phosphofructokinase / diphosphate-dependent phosphofructokinase: MSP5_003530.
